sucrose degradation II (sucrose synthase)

Organism: Yersinia pestis CO92
Source: YPES214092Cyc 21.5 (computationally predicted pathway/genome database)

Identifier: PWY-3801
Pathway class: Sucrose Degradation
Evidence: computational

Steps:
1. sucrose + UDP + H+ => UDP-α-D-glucose + β-D-fructofuranose (EC 2.4.1.13; SUCROSE-SYNTHASE-RXN)
   no enzyme is linked to this step in the database
2. UDP-α-D-glucose + diphosphate <=> α-D-glucose 1-phosphate + UTP + H+ (EC 2.7.7.9; GLUC1PURIDYLTRANS-RXN)
   enzyme: UTP-glucose-1-phosphate uridylyltransferase, encoded by galU (YPO1539), galF (YPO1540)
3. α-D-glucose 1-phosphate <=> α-D-glucose 6-phosphate (EC 5.4.2.5, 5.4.2.2; PHOSPHOGLUCMUT-RXN)
   enzyme: phosphoglucomutase, encoded by pgm (YPO2686)
4. α-D-glucose 6-phosphate => β-D-fructofuranose 6-phosphate (EC 5.3.1.9; RXN-6182)
   enzyme: glucose-6-phosphate isomerase, encoded by pgi (YPO3718)
5. β-D-fructofuranose + ATP => H+ + β-D-fructofuranose 6-phosphate + ADP (EC 2.7.1.4; FRUCTOKINASE-RXN)
   enzyme: fructokinase, encoded by YPO3211
   follows step 1

Genes (4): galU, pgm, pgi, mak
